Pectin degradation in Massilia cellulosiltytica

Class: Glycan metabolism. Proteins placed by automatic annotation (unreviewed entries).

Sub-pathway: 2-dehydro-3-deoxy-D-gluconate from pectin
Step 4 of 5: 5-dehydro-4-deoxy-D-glucuronate isomerase (EC 5.3.1.17). Genes: kduI (GPY61_19345, A0A7X3G1V4)
  5-dehydro-4-deoxy-D-glucuronate = 3-deoxy-D-glycero-2,5-hexodiulosonate [RHEA:23896]
